Organism: Parasutterella excrementihominis YIT 11859
Category: Metabolic
Propagated by homology from PW000815

Summary:
The biosynthesis of L-tryptophan begins with L-glutamine interacting with a chorismate through a anthranilate synthase which results in a L-glutamic acid, a pyruvic acid, a hydrogen ion and a 2-aminobenzoic acid. The aminobenzoic acid interacts with a phosphoribosyl pyrophosphate through an anthranilate synthase component II resulting in a pyrophosphate and a N-(5-phosphoribosyl)-anthranilate. The latter compound is then metabolized by an indole-3-glycerol phosphate synthase / phosphoribosylanthranilate isomerase resulting in a 1-(o-carboxyphenylamino)-1-deoxyribulose 5'-phosphate. This compound then interacts with a hydrogen ion through a indole-3-glycerol phosphate synthase / phosphoribosylanthranilate isomerase resulting in the release of carbon dioxide, a water molecule and a (1S,2R)-1-C-(indol-3-yl)glycerol 3-phosphate. The latter compound then interacts with a D-glyceraldehyde 3-phosphate and an Indole. The indole interacts with an L-serine through a tryptophan synthase, β subunit dimer resulting in a water molecule and an L-tryptophan. The metabolism of L-tryptophan starts with L-tryptophan being dehydrogenated by a tryptophanase / L-cysteine desulfhydrase resulting in the release of a hydrogen ion, an Indole and a 2-aminoacrylic acid. The latter compound is isomerized into a 2-iminopropanoate. This compound then interacts with a water molecule and a hydrogen ion spontaneously resulting in the release of an Ammonium and a pyruvic acid. The pyruvic acid then interacts with a coenzyme A through a NAD driven pyruvate dehydrogenase complex resulting in the release of a NADH, a carbon dioxide and an Acetyl-CoA

Proteins:
Reductase; Tryptophan synthase beta chain; 5'-nucleotidase

Genes in the diagram:
carA, ettA, HMPREF9439_01994

Compounds and other labels in the diagram:
(1S,2R)-1-C-(indol-3-yl)glycerol 3-phosphate; 1-(o-carboxyphenylamino)-1'-deoxyribulose 5'-phosphate; 2-Aminoacrylic acid; 2-Aminobenzoic acid; 2-iminopropanoate; Acetyl-CoA; Ammonium; Carbon dioxide; Chorismate; Coenzyme A; D-Glutamine; D-Glyceraldehyde 3-phosphate; Hydrogen Ion; Indole; L-Glutamic acid; L-Glutamine; L-Serine; L-Tryptophan;  N-(5-phosphoribosyl)-anthranilate; NAD; NADH; Phosphoribosyl pyrophosphate; Protein; Pyrophosphate; Pyruvic acid; Water

Reactions among these elements:
1. 2-Aminoacrylic acid => 2-iminopropanoate
2. 2-iminopropanoate + Water + Hydrogen Ion => Ammonium + Pyruvic acid
3. NAD + Coenzyme A + Pyruvic acid => Acetyl-CoA + Carbon dioxide + NADH

Pathway: Tryptophan Metabolism (PW684935)